Pentose phosphate pathway in Paenibacillus paeoniae

Class: Carbohydrate degradation. Proteins placed by automatic annotation (unreviewed entries).

Sub-pathway: D-ribulose 5-phosphate from D-glucose 6-phosphate (oxidative stage)
Step 1 of 3: glucose-6-phosphate dehydrogenase (NADP(+)) (EC 1.1.1.49); glucose-6-phosphate dehydrogenase [NAD(P)(+)] (EC 1.1.1.363). Genes: zwf (DX130_00585, A0A371PHL0)
  D-glucose 6-phosphate + NADP(+) = 6-phospho-D-glucono-1,5-lactone + NADPH + H(+) [RHEA:15841]
Step 3 of 3: phosphogluconate dehydrogenase (NADP(+)-dependent, decarboxylating) (EC 1.1.1.44). Genes: DX130_04640 (A0A371PJE5)
  6-phospho-D-gluconate + NADP(+) = D-ribulose 5-phosphate + CO2 + NADPH [RHEA:10116]
